EMBL GEMs Vibrio proteolyticus NBRC 13287: Lysine metabolism
Organism: Vibrio proteolyticus NBRC 13287
6 reactions and 6 genes.
The model file names no subsystems; reactions are grouped by the subsystem or pathway that their identifiers have in BiGG, VMH, KEGG or MetaCyc, so a group may be only a fragment of its pathway.

1. Lysine oxygenase, EC 1.13.12.2
   L-Lysine + O2 -> CO2 + H+ + H2O + 5-Aminopentanamide  (cytosol)

2. APENTAMAH, EC 3.5.1.30
   H2O + 5-Aminopentanamide -> 5-Aminopentanoate + Ammonia  (cytosol)
   Genes: WP_021704918.1

3. 5-aminopentanoate:2-oxoglutarate aminotransferase, EC 2.6.1.48
   2-Oxoglutarate + 5-Aminopentanoate <-> L-Glutamate + 5-Oxopentanoate  (cytosol)
   Genes: WP_021703932.1

4. Glutarate-semialdehyde:NAD+ oxidoreductase, EC 1.2.1.20
   H2O + Nicotinamide adenine dinucleotide + 5-Oxopentanoate -> 2 H+ + Nicotinamide adenine dinucleotide - reduced + Glutarate  (cytosol)
   Genes: WP_021703696.1 or WP_021703931.1 or WP_021706395.1

5. Glutaryl-CoA synthetase, EC 6.2.1.6
   ATP + Coenzyme A + Glutarate -> ADP + Phosphate + Glutaryl-CoA  (cytosol)
   Genes: WP_021703812.1

6. Glutaryl-CoA dehydrogenase (citosol), EC 1.3.99.7
   Flavin adenine dinucleotide oxidized + H+ + Glutaryl-CoA -> Crotonoyl-CoA + CO2 + Flavin adenine dinucleotide reduced  (cytosol)